Trehalose biosynthesis in Roseateles depolymerans

Class: Glycan biosynthesis. Proteins placed by automatic annotation (unreviewed entries).

Member: trehalose-phosphatase (EC 3.1.3.12). Genes: RD2015_2066 (A0A0U3L5J1)
  alpha,alpha-trehalose 6-phosphate + H2O = alpha,alpha-trehalose + phosphate [RHEA:23420]
